# Protein processing in endoplasmic reticulum - Leptospira gorisiae
KEGG pathway lgor04141
Organism: Leptospira gorisiae (Prokaryotes > Bacteria > Spirochaetota > Leptospira)
Projected from a reference pathway through KEGG orthologs, so not all of it need apply to this organism.
Only part of this genome's gene assignments is listed here.
Class: Genetic Information Processing > Folding, sorting and degradation

## Genes
  htpG (AB3N59_19945): molecular chaperone HtpG [K04079]
  AB3N59_18330: Hsp20/alpha crystallin family protein [K13993]
